# Pantothenate and CoA biosynthesis - Spiroplasma sp. NBRC 100390
KEGG pathway sprn00770
Organism: Spiroplasma sp. NBRC 100390 (Prokaryotes > Bacteria > Mycoplasmatota > Spiroplasma)
Projected from a reference pathway through KEGG orthologs, so not all of it need apply to this organism.
Class: Metabolism > Metabolism of cofactors and vitamins

[Coenzyme A biosynthesis, pantothenate => CoA (module M00120, complete in this genome)]
(1) Pantothenate => D-4'-Phosphopantothenate. ATP + Pantothenate <=> ADP + D-4'-Phosphopantothenate (R03018, EC 2.7.1.33). Catalysed by type III pantothenate kinase: coaX (S100390_v1c06540).
(2) D-4'-Phosphopantothenate => (R)-4'-Phosphopantothenoyl-L-cysteine. CTP + D-4'-Phosphopantothenate + L-Cysteine <=> CMP + Diphosphate + (R)-4'-Phosphopantothenoyl-L-cysteine (R04231, EC 6.3.2.5). Catalysed by phosphopantothenoylcysteine decarboxylase / phosphopantothenate---cysteine ligase: dfp (S100390_v1c06550).
(3) (R)-4'-Phosphopantothenoyl-L-cysteine => Pantetheine 4'-phosphate. (R)-4'-Phosphopantothenoyl-L-cysteine <=> Pantetheine 4'-phosphate + CO2 (R03269, EC 4.1.1.36). Catalysed by phosphopantothenoylcysteine decarboxylase / phosphopantothenate---cysteine ligase: dfp.
(4) Pantetheine 4'-phosphate <=> Dephospho-CoA. ATP + Pantetheine 4'-phosphate <=> Diphosphate + Dephospho-CoA (R03035, EC 2.7.7.3). Catalysed by pantetheine-phosphate adenylyltransferase: coaD (S100390_v1c01890).
(5) Dephospho-CoA => CoA. ATP + Dephospho-CoA <=> ADP + CoA (R00130, EC 2.7.1.24). Catalysed by dephospho-CoA kinase: coaE (S100390_v1c08160).

[Further reactions]
  CoA + Apo-[acyl-carrier protein] => Acyl-carrier protein + Adenosine 3',5'-bisphosphate. CoA + Apo-[acyl-carrier protein] <=> Adenosine 3',5'-bisphosphate + Acyl-carrier protein (R01625, EC 2.7.8.7). Catalysed by holo-[acyl-carrier protein] synthase: acpS (S100390_v1c07020).
  Pyruvate => (S)-2-Acetolactate. (S)-2-Acetolactate + CO2 <=> 2 Pyruvate (R00226, EC 2.2.1.6). Catalysed by acetolactate synthase I/II/III large subunit: S100390_v1c10230.
  Pantetheine => Pantetheine 4'-phosphate. ATP + Pantetheine <=> ADP + Pantetheine 4'-phosphate (R02971, EC 2.7.1.33). Catalysed by type III pantothenate kinase: coaX.
  N-((R)-Pantothenoyl)-L-cysteine => (R)-4'-Phosphopantothenoyl-L-cysteine. ATP + N-((R)-Pantothenoyl)-L-cysteine <=> ADP + (R)-4'-Phosphopantothenoyl-L-cysteine (R04391, EC 2.7.1.33). Catalysed by type III pantothenate kinase: coaX.

[Modules complete in this genome]
  Coenzyme A biosynthesis, pantothenate => CoA (M00120)
